Glyoxylate and dicarboxylate metabolism - Paenimyroides ceti
KEGG pathway pcet00630
Organism: Paenimyroides ceti (Prokaryotes > Bacteria > Bacteroidota > Paenimyroides)
The steps and any description are KEGG's general ones. This genome's genes are matched to them by orthology.
Only part of this genome's gene assignments is listed here.
Class: Metabolism > Carbohydrate metabolism

## Reactions
  (R)-Methylmalonyl-CoA <=> Succinyl-CoA (R00833, EC 5.4.99.2). Catalysed by methylmalonyl-CoA mutase: scpA (ACKVMI_12125).
  Glycine => L-Serine. 5,10-Methylenetetrahydrofolate + Glycine + H2O <=> Tetrahydrofolate + L-Serine (R00945, EC 2.1.2.1). Catalysed by glycine hydroxymethyltransferase: glyA (ACKVMI_14805).
  Glycine => Ammonia. Glycine + Tetrahydrofolate + NAD+ <=> 5,10-Methylenetetrahydrofolate + Ammonia + CO2 + NADH + H+ (R01221, EC 1.4.1.27). Catalysed by dihydrolipoyl dehydrogenase: lpdA (ACKVMI_00475), lpdA (ACKVMI_06265); glycine cleavage system T protein (aminomethyltransferase): gcvT (ACKVMI_14320).
  Acetate => Acetyl-CoA. ATP + Acetate + CoA <=> AMP + Diphosphate + Acetyl-CoA (R00235, EC 6.2.1.1). Catalysed by acetyl-CoA synthetase: acs (ACKVMI_00745).
